Ribosome - Acidaminococcus intestini
KEGG pathway ain03010
Organism: Acidaminococcus intestini (Prokaryotes > Bacteria > other Bacillota > Acidaminococcus)
Projected from a reference pathway through KEGG orthologs, so not all of it need apply to this organism.
Class: Genetic Information Processing > Translation

## Genes
Acin_3100: 16S ribosomal RNA [K01977]
Acin_3103: 16S ribosomal RNA [K01977]
Acin_3106: 16S ribosomal RNA [K01977]
Acin_3101: 23S ribosomal RNA [K01980]
Acin_3104: 23S ribosomal RNA [K01980]
Acin_3107: 23S ribosomal RNA [K01980]
Acin_3102: 5S ribosomal RNA [K01985]
Acin_3105: 5S ribosomal RNA [K01985]
Acin_3108: 5S ribosomal RNA [K01985]
rpsA (Acin_1168): 4-hydroxy-3-methylbut-2-enyl diphosphate reductase [K02945]
rpsB (Acin_1614): 30S ribosomal protein S2 [K02967]
rpsC (Acin_2332): 30S ribosomal protein S3P [K02982]
rpsD (Acin_2313): conserved hypothetical protein [K02986]
rpsE (Acin_2321): 30S ribosomal protein S5 [K02988]
rpsF (Acin_0159): 30S ribosomal protein S6P [K02990]
rpsG (Acin_2342): 30S ribosomal protein S7 [K02992]
rpsH (Acin_2324): 30S ribosomal protein S8 [K02994]
rpsI (Acin_0421): 30S ribosomal protein S9 [K02996]
rpsJ (Acin_2339): 30S ribosomal protein S10 [K02946]
rpsL (Acin_2343): 30S ribosomal protein S12 [K02950]
rpsM (Acin_2315): 30S ribosomal protein S13 [K02952]
rpsN (Acin_2325): 30S ribosomal protein S14 [K02954]
rpsO (Acin_1583): 30S ribosomal protein S15 [K02956]
rpsP (Acin_0397): 30S ribosomal protein S16 [K02959]
rpsQ (Acin_2329): small subunit ribosomal protein S17 [K02961]
rpsR (Acin_0162): 30S ribosomal protein S18 [K02963]
rpsS (Acin_2334): small subunit ribosomal protein S19 [K02965]
Acin_0913: 30S ribosomal protein S20 [K02968]
rplA (Acin_2210): 50S ribosomal protein L1 [K02863]
rplB (Acin_2335): 50S ribosomal protein L2 [K02886]
rplC (Acin_2338): 50S ribosomal protein L3 [K02906]
rplD (Acin_2337): 50S ribosomal protein L4/L1e [K02926]
rplE (Acin_2326): 50S ribosomal protein L5 [K02931]
rplF (Acin_2323): 50S ribosomal protein L6 [K02933]
Acin_2344: 50S ribosomal protein L7ae [K07590]
rplI (Acin_2413): 50S ribosomal protein L9 [K02939]
rplJ (Acin_2209): 50S ribosomal protein L10 [K02864]
rplK (Acin_2211): 50S ribosomal protein L13 [K02867]
rplL (Acin_2208): 50S ribosomal protein L7/L12 [K02935]
rplM (Acin_0420): 50S ribosomal protein L13 [K02871]
rplN (Acin_2328): 50S ribosomal protein L14 [K02874]
rplO (Acin_2319): 50S ribosomal protein L15 [K02876]
rplP (Acin_2331): 50S ribosomal protein L16 [K02878]
rplQ (Acin_2311): 50S ribosomal protein L17 [K02879]
rplR (Acin_2322): 50S ribosomal protein L18 [K02881]
rplS (Acin_0402): 50S ribosomal protein L19 [K02884]
rplT (Acin_0903): 50S ribosomal protein L20 [K02887]
rplU (Acin_2147): 50S ribosomal protein L21 [K02888]
rplV (Acin_2333): 50S ribosomal protein L22 [K02890]
rplW (Acin_2336): 50S ribosomal protein L25/L23 [K02892]
rplX (Acin_2327): 50S ribosomal protein L24 [K02895]
Acin_2145: 50S ribosomal protein L27 [K02899]
rpmB (Acin_0386): 50S ribosomal protein L28 [K02902]
rpmC (Acin_2330): large subunit ribosomal protein L29 [K02904]
rpmD (Acin_2320): 50S ribosomal protein L30 [K02907]
rpmE (Acin_0547): 50S ribosomal protein L31 [K02909]
rpmF (Acin_1627): ribosomal protein L32 [K02911]
rpmG (Acin_2214): 50S ribosomal protein L33 [K02913]
rpmI (Acin_0902): 50S ribosomal protein L35 [K02916]
